L-histidine degradation into L-glutamate in Prevotella multiformis DSM 16608

Class: Amino-acid degradation. Proteins placed by automatic annotation (unreviewed entries).

Sub-pathway: N-formimidoyl-L-glutamate from L-histidine
Step 1 of 3: histidine ammonia-lyase (EC 4.3.1.3). Genes: hutH (HMPREF9141_2799, F0FB32)
  L-histidine = trans-urocanate + NH4(+) [RHEA:21232]
Step 2 of 3: urocanate hydratase (EC 4.2.1.49). Genes: hutU (HMPREF9141_2800, F0FB33)
  4-imidazolone-5-propanoate = trans-urocanate + H2O [RHEA:13101]
Step 3 of 3: imidazolonepropionase (EC 3.5.2.7). Genes: hutI (HMPREF9141_2798, F0FB31)
  4-imidazolone-5-propanoate + H2O = N-formimidoyl-L-glutamate [RHEA:23660]

Not placed at a step:
Other members. Genes: ftcD (HMPREF9141_2802, F0FB35)
